Organism: Fusarium vanettenii 77-13-4. Proteins placed by automatic annotation (unreviewed entries).

Member: nitrite reductase [NAD(P)H] (EC 1.7.1.4); nitrite reductase (NADH) (EC 1.7.1.15). Genes: NECHADRAFT_77775 (C7YM65)
  NH4(+) + 3 NAD(+) + 2 H2O = nitrite + 3 NADH + 5 H(+) [RHEA:24628]
  NH4(+) + 3 NADP(+) + 2 H2O = nitrite + 3 NADPH + 5 H(+) [RHEA:24632]

Pathway: nitrate reduction (assimilation) (nitrogen metabolism) in Fusarium vanettenii 77-13-4.
